Gut microbiome atlas model msp_0861: Tyrosine metabolism
Organism: unclassified Oscillibacter (metagenomic species pangenome msp_0861)
7 reactions.
The model file names no subsystems; reactions are grouped by the subsystem or pathway that their identifiers have in BiGG, VMH, KEGG or MetaCyc, so a group may be only a fragment of its pathway.

- H2O + 3-Fumarylpyruvate -> Pyruvate + H+ + Fumarate in the cytosol. 3-Fumarylpyruvate acylhydrolase (EC 3.7.1.5), no gene assigned.
- 2,4-Dihydroxyhept-2-enedioate -> Pyruvate + 4-Oxobutanoate in the cytosol. rxn01203 (EC 4.1.2.-), no gene assigned.
- 4-Hydroxy-enol-phenylpyruvate -> p-hydroxyphenylpyruvate in the cytosol. 3-(4-Hydroxyphenyl)pyruvate keto-enol-isomerase (EC 5.3.2.1), no gene assigned.
- 5-Carboxymethyl-2-hydroxymuconate -> 5-Carboxy-2-oxohept-3-enedioate in the cytosol. 5-Carboxymethyl-2-hydroxymuconate (EC 5.3.3.10), no gene assigned.
- H+ + 5-Carboxy-2-oxohept-3-enedioate -> CO2 + 2-Hydroxyhepta-2,4-dienedioate in the cytosol. 5-Oxopent-3-ene-1,2,5-tricarboxylate carboxy-lyase (EC 4.1.1.68), no gene assigned.
- 2-Hydroxyhepta-2,4-dienedioate -> 2-Oxohept-3-enedioate in the cytosol. rxn02885 (EC 5.3.3.-), no gene assigned.
- NADH + H+ + 3,4-Dihydroxymandelaldehyde -> NAD + 3,4-Dihydroxyphenylethyleneglycol in the cytosol. 3,4-Dihydroxyphenylethyleneglycol:NAD+ oxidoreductase (EC 1.1.1.1), no gene assigned.